Pathway: Glycine, serine and threonine metabolism - Candidatus Tremblaya princeps PCVAL
KEGG pathway tpq00260
Organism: Candidatus Tremblaya princeps PCVAL (Prokaryotes > Bacteria > Betaproteobacteria > Tremblayella)
The steps and any description are KEGG's general ones. This genome's genes are matched to them by orthology.
Only part of this genome's gene assignments is listed here.
Class: Metabolism > Amino acid metabolism

[Threonine biosynthesis, aspartate => homoserine => threonine (module M00018, partly present)]
1. L-Aspartate => 4-Phospho-L-aspartate. ATP + L-Aspartate <=> ADP + 4-Phospho-L-aspartate (R00480, EC 2.7.2.4). Catalysed by aspartate kinase: lysC (TCP_057).
2. 4-Phospho-L-aspartate => L-Aspartate 4-semialdehyde. Reaction R02291.
3. L-Aspartate 4-semialdehyde <=> L-Homoserine. L-Homoserine + NAD+ <=> L-Aspartate 4-semialdehyde + NADH + H+ (R01773, EC 1.1.1.3). Catalysed by homoserine dehydrogenase: metL (TCP_042). Alternatively: L-Homoserine + NADP+ <=> L-Aspartate 4-semialdehyde + NADPH + H+ (R01775, EC 1.1.1.3). Catalysed by homoserine dehydrogenase: metL.
4. L-Homoserine => O-Phospho-L-homoserine. ATP + L-Homoserine <=> ADP + O-Phospho-L-homoserine (R01771, EC 2.7.1.39). Catalysed by homoserine kinase type II: thrB (TCP_143).
5. O-Phospho-L-homoserine => L-Threonine. O-Phospho-L-homoserine + H2O <=> L-Threonine + Orthophosphate (R01466, EC 4.2.3.1). Catalysed by threonine synthase: thrC (TCP_041).
